Menaquinone biosynthesis in Rhodophyticola CCM32

Genome GCF_004751985.1 (Alphaproteobacteria); 5 of 12 orthologous groups present.

- MenH, 2-succinyl-6-hydroxy-2,4-cyclohexadiene-1-carboxylate synthase (COG0596; EC 4.2.99.20): E2K80_RS01555 (WP_135372116.1, 248 aa), E2K80_RS01610 (WP_135376438.1, 233 aa), E2K80_RS02250 (WP_135372359.1, 259 aa), E2K80_RS03190 (WP_135372709.1, 279 aa), E2K80_RS05980 (WP_135373683.1, 284 aa), E2K80_RS09705 (WP_135374831.1, 264 aa), E2K80_RS15365 (WP_135375784.1, 329 aa), E2K80_RS16860 (WP_135376057.1, 298 aa)
- MenE/FadK, O-succinylbenzoic acid-CoA ligase (COG0318; EC 6.2.1.26): E2K80_RS01200 (WP_135371999.1, 524 aa), E2K80_RS03495 (WP_135372824.1, 504 aa), E2K80_RS03540 (WP_135372840.1, 525 aa), E2K80_RS11375 (WP_168193168.1, 361 aa), E2K80_RS11415 (WP_135375120.1, 543 aa), E2K80_RS12120 (WP_135375241.1, 537 aa), E2K80_RS12800 (WP_135375353.1, 637 aa), E2K80_RS12895 (WP_135375371.1, 543 aa)
- FadM, 1,4-dihydroxy-2-naphthoyl-CoA hydrolase (COG0824; EC 3.1.2.28): E2K80_RS00545 (WP_135371769.1, 134 aa), E2K80_RS18725 (WP_135376369.1, 377 aa)
- Add, 6-amino-6-deoxyfutalosine deaminase (COG1816; EC 3.5.4.40): E2K80_RS12920 (WP_135375376.1, 329 aa)
- MtnN, Futalosine hydrolase (COG0775; EC 3.2.2.26): E2K80_RS16405 (WP_238475566.1, 494 aa)
Not found in this genome: MenF (COG1169), MenD (COG1165), MenC (COG1441), MenB (COG0447), MenA (COG1575), MqnA (COG1427), MqnD (COG2107)
